O-Antigen nucleotide sugar biosynthesis - Acidiphilium multivorum
KEGG pathway amv00541
Organism: Acidiphilium multivorum (Prokaryotes > Bacteria > Alphaproteobacteria > Acidiphilium)
The steps and any description are KEGG's general ones. This genome's genes are matched to them by orthology.
Class: Metabolism > Glycan biosynthesis and metabolism

The O-antigen is a repetitive glycan polymer with a repeat unit of two to six sugar residues, and comprises the outermost and immunogenic domain of the lipopolysaccharide (map00540). Most of the sugar residues are derived from nucleotide sugars and the genes for their biosynthesis seem to be well conserved among Gram-negative bacterial species. They include UDP-sugars synthesized from Glc-1P via UDP-Glc or from GlcNAc-1P via UDP-GlcNAc, GDP-sugars synthesized from Fru-6P via GDP-Man, and dTDP-sugars and CDP-sugars synthesized from Glc-1P via dTDP-Glc and CDP-Glc, respectively. CMP-sugars are also synthesized from UDP-GlcNAc. The O-antigen nucleotide sugar biosynthesis genes often form gene clusters with glycosyltransferase genes and other processing genes such as for translocation and polymerization.

dTDP-L-Rha biosynthesis, Glc-1P => dTDP-L-Rha (module M00793, complete in this genome):
(1) D-Glucose 1-phosphate => dTDP-glucose. dTTP + D-Glucose 1-phosphate <=> Diphosphate + dTDP-glucose (R02328, EC 2.7.7.24). Catalysed by glucose-1-phosphate thymidylyltransferase: rfbA (ACMV_06870), rfbA (ACMV_P4_00230), rfbA (ACMV_12560).
(2) dTDP-glucose => dTDP-4-oxo-6-deoxy-D-glucose. dTDP-glucose <=> dTDP-4-oxo-6-deoxy-D-glucose + H2O (R06513, EC 4.2.1.46). Catalysed by dTDP-glucose 4,6-dehydratase: rfbB (ACMV_06880), rfbB (ACMV_P4_00220), rfbB (ACMV_12550).
(3) dTDP-4-oxo-6-deoxy-D-glucose <=> dTDP-4-dehydro-beta-L-rhamnose (R06514, EC 5.1.3.13). Catalysed by dTDP-4-dehydrorhamnose 3,5-epimerase: rfbC (ACMV_06680), rfbC (ACMV_06860), rfbC (ACMV_P4_00240), rfbC (ACMV_12570).
(4) dTDP-4-dehydro-beta-L-rhamnose => dTDP-L-rhamnose. dTDP-L-rhamnose + NADP+ <=> dTDP-4-dehydro-beta-L-rhamnose + NADPH + H+ (R02777, EC 1.1.1.133). Catalysed by dTDP-4-dehydrorhamnose reductase: rfbD (ACMV_06850), rfbD (ACMV_P4_00250), rfbD (ACMV_12580).

GDP-D-Rha4N biosynthesis, Fru-6P => GDP-D-Rha4N (module M01006, complete in this genome):
(1) D-Fructose 6-phosphate => D-Mannose 6-phosphate. D-Mannose 6-phosphate <=> D-Fructose 6-phosphate (R00772, EC 5.3.1.8). Catalysed by mannose-1-phosphate guanylyltransferase / mannose-6-phosphate isomerase: ACMV_06220.
(2) D-Mannose 6-phosphate <=> D-Mannose 1-phosphate (R01818, EC 5.4.2.8). Catalysed by phosphomannomutase: algC (ACMV_08660).
(3) D-Mannose 1-phosphate <=> GDP-mannose. GTP + D-Mannose 1-phosphate <=> Diphosphate + GDP-mannose (R00885, EC 2.7.7.13). Catalysed by mannose-1-phosphate guanylyltransferase / mannose-6-phosphate isomerase: ACMV_06220.
(4) GDP-mannose => GDP-4-dehydro-6-deoxy-D-mannose. GDP-mannose <=> GDP-4-dehydro-6-deoxy-D-mannose + H2O (R00888, EC 4.2.1.47). Catalysed by GDPmannose 4,6-dehydratase: gmd (ACMV_05830).
(5) GDP-4-dehydro-6-deoxy-D-mannose => GDP-4-amino-4,6-dideoxy-alpha-D-mannose. GDP-4-amino-4,6-dideoxy-alpha-D-mannose + 2-Oxoglutarate <=> GDP-4-dehydro-6-deoxy-D-mannose + L-Glutamate (R10460, EC 2.6.1.102). Catalysed by perosamine synthetase: ACMV_03170, ACMV_03190.

GDP-D-Rha biosynthesis, GDP-Man => GDP-D-Rha (module M01018, complete in this genome):
(1) GDP-mannose => GDP-4-dehydro-6-deoxy-D-mannose. Reaction R00888 (gmd), as in step 4 of module M01006.
(2) GDP-4-dehydro-6-deoxy-D-mannose => GDP-6-deoxy-D-mannose. GDP-6-deoxy-D-mannose + NAD+ <=> GDP-4-dehydro-6-deoxy-D-mannose + NADH + H+ (R03397, EC 1.1.1.281). Catalysed by GDP-4-dehydro-6-deoxy-D-mannose reductase: rmd (ACMV_05820). Alternatively: GDP-6-deoxy-D-mannose + NADP+ <=> GDP-4-dehydro-6-deoxy-D-mannose + NADPH + H+ (R03399, EC 1.1.1.281). Catalysed by GDP-4-dehydro-6-deoxy-D-mannose reductase: rmd.

CDP-Abe biosynthesis, Glc-1P => CDP-Abe (module M01030, partly present):
(1) D-Glucose 1-phosphate <=> CDP-glucose. CTP + D-Glucose 1-phosphate <=> Diphosphate + CDP-glucose (R00956, EC 2.7.7.33). Catalysed by glucose-1-phosphate cytidylyltransferase: ACMV_06660.
(2) CDP-glucose => CDP-4-dehydro-6-deoxy-D-glucose. CDP-glucose <=> CDP-4-dehydro-6-deoxy-D-glucose + H2O (R02426, EC 4.2.1.45). Catalysed by CDP-glucose 4,6-dehydratase: rfbG (ACMV_06670).
(3) CDP-4-dehydro-6-deoxy-D-glucose => CDP-4-dehydro-3,6-dideoxy-D-glucose. Reaction R03391 or R03392. No gene is listed for this step.
(4) CDP-4-dehydro-3,6-dideoxy-D-glucose => CDP-abequose. Reaction R08711. No gene is listed for this step.

Further reactions:
* UDP-glucose => UDP-glucuronate. UDP-glucose + H2O + 2 NAD+ <=> UDP-glucuronate + 2 NADH + 2 H+ (R00286, EC 1.1.1.22). Catalysed by UDPglucose 6-dehydrogenase: rkpK (ACMV_02350), rkpK (ACMV_13950).
* UDP-2-acetamido-2-deoxy-alpha-D-ribo-hex-3-uluronate => UDP-2-acetamido-3-amino-2,3-dideoxy-alpha-D-glucuronate. UDP-2-acetamido-2-deoxy-alpha-D-ribo-hex-3-uluronate + L-Glutamate <=> UDP-2-acetamido-3-amino-2,3-dideoxy-alpha-D-glucuronate + 2-Oxoglutarate (R10141, EC 2.6.1.98). Catalysed by UDP-2-acetamido-2-deoxy-ribo-hexuluronate aminotransferase: ACMV_08500.
* D-Glucose 1-phosphate <=> UDP-glucose. UTP + D-Glucose 1-phosphate <=> Diphosphate + UDP-glucose (R00289, EC 2.7.7.9). Catalysed by UTP--glucose-1-phosphate uridylyltransferase: ACMV_08650.
* N-Acetyl-alpha-D-glucosamine 1-phosphate => UDP-N-acetyl-alpha-D-glucosamine. UTP + N-Acetyl-alpha-D-glucosamine 1-phosphate <=> Diphosphate + UDP-N-acetyl-alpha-D-glucosamine (R00416, EC 2.7.7.23). Catalysed by bifunctional UDP-N-acetylglucosamine pyrophosphorylase / glucosamine-1-phosphate N-acetyltransferase: glmU (ACMV_25290).

Other genes on the map:
* galE (ACMV_00240): UDP-glucose 4-epimerase [K01784; EC 5.1.3.2]
* ACMV_26790: polysaccharide biosynthesis protein [K08679; EC 5.1.3.6]

Compounds on the reference map, across all species:
UDP-glucose; UDP-N-acetyl-alpha-D-glucosamine; UDP-alpha-D-galactose; D-Fructose 6-phosphate; GDP-mannose; D-Glucose 1-phosphate; CMP-N-acetylneuraminate; UDP-glucuronate; UDP-N-acetyl-D-galactosamine; N-Acetylneuraminate; D-Mannose 6-phosphate; GDP-L-fucose; CDP-glucose; UDP-D-galacturonate; D-Mannose 1-phosphate; N-Acetyl-D-mannosamine; dTDP-4-dehydro-beta-L-rhamnose; dTDP-glucose; UDP-N-acetyl-D-mannosamine; CDP-4-dehydro-6-deoxy-D-glucose; GDP-4-dehydro-6-deoxy-D-mannose; CDP-abequose; UDP-L-iduronate; GDP-6-deoxy-D-talose; GDP-6-deoxy-D-mannose; dTDP-6-deoxy-beta-L-talose; dTDP-L-rhamnose; CDP-3,6-dideoxy-D-glucose; CDP-3,6-dideoxy-D-mannose; UDP-alpha-D-galactofuranose; dTDP-4-amino-4,6-dideoxy-D-glucose; CDP-4-dehydro-3,6-dideoxy-D-glucose; dTDP-4-amino-4,6-dideoxy-D-galactose; N-Acetyl-alpha-D-glucosamine 1-phosphate; UDP-N-acetyl-2-amino-2-deoxy-D-glucuronate; UDP-2-acetamido-4-dehydro-2,6-dideoxyglucose; UDP-2-acetamido-4-amino-2,4,6-trideoxy-alpha-D-glucose; dTDP-4-acetamido-4,6-dideoxy-D-glucose; UDP-N-acetyl-D-mannosaminouronate; dTDP-D-fucose; dTDP-4-oxo-6-deoxy-D-glucose; dTDP-3-oxo-6-deoxy-D-glucose; dTDP-3-amino-3,6-dideoxy-D-glucose; UDP-N-acetyl-D-galactosaminuronic acid; CDP-4-dehydro-3,6-dideoxy-D-glucose epimer; CDP-ascarylose; UDP-2,3-diacetamido-2,3-dideoxy-alpha-D-glucuronate; UDP-2,3-diacetamido-2,3-dideoxy-alpha-D-mannuronate; UDP-2-acetamido-2,6-dideoxy-beta-L-arabino-hexos-4-ulose; dTDP-3-amino-3,6-dideoxy-alpha-D-galactopyranose; dTDP-3-dehydro-6-deoxy-alpha-D-galactopyranose; UDP-4-amino-4,6-dideoxy-N-acetyl-beta-L-altrosamine; UDP-2,4-bis(acetamido)-2,4,6-trideoxy-beta-L-altropyranose; 2,4-Bis(acetamido)-2,4,6-trideoxy-beta-L-altropyranose; Pseudaminic acid; CMP-pseudaminic acid; dTDP-3-acetamido-3,6-dideoxy-alpha-D-galactopyranose; UDP-2-acetamido-3-amino-2,3-dideoxy-alpha-D-glucuronate; UDP-2-acetamido-2-deoxy-alpha-D-ribo-hex-3-uluronate; dTDP-4-acetamido-4,6-dideoxy-alpha-D-galactose; GDP-4-dehydro-3,6-dideoxy-alpha-D-mannose; GDP-beta-L-colitose; GDP-4-amino-4,6-dideoxy-alpha-D-mannose; GDP-4-acetamido-4,6-dideoxy-alpha-D-mannose; dTDP-alpha-D-fucofuranose; UDP-2-acetamido-2,6-dideoxy-beta-L-talose; UDP-2-acetamido-2,6-dideoxy-beta-L-lyxo-4-hexulose; UDP-N-acetyl-beta-L-fucosamine; UDP-2-acetamido-2-deoxy-alpha-D-galacturonamide; UDP-2,3-dideoxy-2-acetamido-3-acetamidino-alpha-D-mannuronic acid; UDP-2-acetamido-4-(D-alanylamino)-2,4,6-trideoxy-alpha-D-glucopyranose; UDP-2-acetamido-4-(D-alanylamino)-2,4,6-trideoxy-alpha-D-mannopyranose; 2-Acetamido-4-(D-alanylamino)-2,4,6-trideoxy-D-mannopyranose; 5-N-Acetyl-7-N-(D-alanyl)-legionaminic acid; CMP-5-N-acetyl-7-N-(D-alanyl)-legionaminic acid; UDP-2,4-diacetamido-2,4,6-trideoxy-beta-L-idose; UDP-2,4-diacetamido-2,4,6-trideoxy-beta-L-gulose; 2,4-Diacetamido-2,4,6-trideoxy-beta-L-gulose; 5,7-Diacetamido-3,5,7,9-tetradeoxy-L-glycero-D-galacto-non-2-ulosonic acid; CMP-5,7-diacetamido-3,5,7,9-tetradeoxy-L-glycero-D-galacto-non-2-ulosonic acid; dTDP-3-acetamido-3,6-dideoxy-alpha-D-glucose; UDP-2-acetamido-2,6-dideoxy-beta-L-mannose; UDP-2-acetamido-2,6-dideoxy-beta-L-glucose; UDP-2-acetamido-2,6-dideoxy-alpha-D-galactose; UDP-2-acetamido-2,6-dideoxy-alpha-D-glucose; UDP-2,6-dideoxy-2-acetamidino-beta-L-galactose; UDP-4-amino-4,6-dideoxy-N-acetyl-beta-L-idosamine; GDP-N-formyl-alpha-D-perosamine; UDP-2-acetamido-4-amino-2,4,6-trideoxy-D-galactose; UDP-2-acetamido-2-deoxy-L-altruronic acid

Modules complete in this genome:
* dTDP-L-Rha biosynthesis, Glc-1P => dTDP-L-Rha (M00793)
* GDP-D-Rha4N biosynthesis, Fru-6P => GDP-D-Rha4N (M01006)
* GDP-D-Rha biosynthesis, GDP-Man => GDP-D-Rha (M01018)

Related pathways:
* Amino sugar and nucleotide sugar metabolism
